Organism: Pseudomonas linyingensis. Proteins placed by automatic annotation (unreviewed entries).

Sub-pathway: N-carbamoylputrescine from agmatine
Step 1 of 1: agmatine deiminase (EC 3.5.3.12). Genes: aguA (SAMN05216201_11678, A0A1H7BCC6)
  agmatine + H2O = N-carbamoylputrescine + NH4(+) [RHEA:18037]

Pathway: putrescine biosynthesis via agmatine pathway (amine and polyamine biosynthesis) in Pseudomonas linyingensis.
